DTTP biosynthesis in Phreatobacter stygius

Class: Pyrimidine metabolism. Proteins placed by automatic annotation (unreviewed entries).

Member: thymidylate synthase (EC 2.1.1.45). Genes: thyA (E8M01_17150, A0A4D7B849)
  dUMP + (6R)-5,10-methylene-5,6,7,8-tetrahydrofolate = 7,8-dihydrofolate + dTMP [RHEA:12104]
